Teichoic acid biosynthesis in Pediococcus cellicola

Class: Cell wall biogenesis. Proteins placed by automatic annotation (unreviewed entries).

Member: N-acetylglucosaminyldiphosphoundecaprenol N-acetyl-beta-D-mannosaminyltransferase (EC 2.4.1.187). Genes: IV80_GL001381 (A0A0R2IYA6)
  UDP-N-acetyl-alpha-D-mannosamine + N-acetyl-alpha-D-glucosaminyl-di-trans,octa-cis-undecaprenyl diphosphate = N-acetyl-beta-D-mannosaminyl-(1->4)-N-acetyl-alpha-D-glucosaminyl di-trans,octa-cis-undecaprenyl diphosphate + UDP + H(+) [RHEA:16053]
